Pathway: Taurine and hypotaurine metabolism - Mycobacterium seoulense
KEGG pathway mseo00430
Organism: Mycobacterium seoulense (Prokaryotes > Bacteria > Actinomycetota > Mycobacterium)
Projected from a reference pathway through KEGG orthologs, so not all of it need apply to this organism.
Class: Metabolism > Metabolism of other amino acids

## Phosphate acetyltransferase-acetate kinase pathway, acetyl-CoA => acetate (module M00579, complete in this genome)
1) Acetyl-CoA <=> Acetyl phosphate. Acetyl-CoA + Orthophosphate <=> CoA + Acetyl phosphate (R00230, EC 2.3.1.8). Catalysed by phosphate acetyltransferase: pta (MSEO_45220).
2) Acetyl phosphate <=> Acetate. ATP + Acetate <=> ADP + Acetyl phosphate (R00315, EC 2.7.2.1). Catalysed by acetate kinase: ackA (MSEO_45230).

## Further reactions
* L-Cysteate => Taurine. L-Cysteate <=> Taurine + CO2 (R01682, EC 4.1.1.15). Catalysed by glutamate decarboxylase: gadB (MSEO_49470).
* L-Glutamate => 2-Oxoglutarate. L-Glutamate + NAD+ + H2O <=> 2-Oxoglutarate + Ammonia + NADH + H+ (R00243, EC 1.4.1.2). Catalysed by glutamate dehydrogenase: gdh (MSEO_22890).
* Taurine => 5-L-Glutamyl-taurine. (5-L-Glutamyl)-peptide + Taurine <=> Peptide + 5-L-Glutamyl-taurine (R01687, EC 2.3.2.2). Catalysed by gamma-glutamyltranspeptidase / glutathione hydrolase: ggtA (MSEO_33340).
* L-Alanine <=> Pyruvate. L-Alanine + NAD+ + H2O <=> Pyruvate + Ammonia + NADH + H+ (R00396, EC 1.4.1.1). Catalysed by alanine dehydrogenase: ald (MSEO_05590).
* 3-Sulfino-L-alanine => Hypotaurine. 3-Sulfino-L-alanine <=> Hypotaurine + CO2 (R02466, EC 4.1.1.15). Catalysed by glutamate decarboxylase: gadB.

## Compounds on the reference map, across all species
Pyruvate; Acetyl-CoA; L-Glutamate; 2-Oxoglutarate; Acetate; L-Alanine; Acetaldehyde; Sulfite; L-Cysteine; Acetyl phosphate; Taurine; L-Cysteate; Hypotaurine; Sulfoacetaldehyde; 3-Sulfino-L-alanine; Cysteamine; Taurocyamine; N-Phosphotaurocyamine; Taurocholate; 2-Hydroxyethanesulfonate; 5-L-Glutamyl-taurine; Aminoacetaldehyde; Sulfoacetate; Sulfoacetyl-CoA

## Modules complete in this genome
* Phosphate acetyltransferase-acetate kinase pathway, acetyl-CoA => acetate (M00579)

## Related pathways
* Cysteine and methionine metabolism; Cyanoamino acid metabolism; Glutathione metabolism; Pyruvate metabolism; Sulfur metabolism
